Membrane Lipid Metabolism in Tessaracoccus flavus RP1T
Subsystem of EMBL GEMs Tessaracoccus flavus RP1T, a genome-scale metabolic model of Tessaracoccus flavus RP1T. It holds 36 reactions and 10 genes.
The model file names no subsystems; reactions are grouped by the subsystem or pathway that their identifiers have in BiGG, VMH, KEGG or MetaCyc, so a group may be only a fragment of its pathway.

1. Acetyl-CoA C-acyltransferase (decanoyl-CoA) (r), EC 2.3.1.9
   3-Oxododecanoyl-CoA + CoA → Acetyl-CoA + Decanoyl-CoA (n-C10:0CoA)  (cytosol)
   Genes: WP_077340050.1

2. Acetyl-CoA C-acetyltransferase, EC 2.3.1.9
   2 Acetyl-CoA ⇌ Acetoacetyl-CoA + CoA  (cytosol)
   Genes: WP_077340050.1

3. 3-hydroxyacyl-CoA dehydrogenase (acetoacetyl-CoA), EC 1.1.1.35
   Acetoacetyl-CoA + H+ + NADH ⇌ (S)-3-Hydroxybutanoyl-CoA + NAD+  (cytosol)

4. 3-hydroxyacyl-CoA dehydratase (3-hydroxybutanoyl-CoA), EC 4.2.1.55
   (S)-3-Hydroxybutanoyl-CoA ⇌ Crotonoyl-CoA + H2O  (cytosol)
   Genes: WP_077340405.1

5. 3-ketoacyl-CoA thiolase, EC 2.3.1.9
   Acetoacetyl-CoA + CoA → 2 Acetyl-CoA  (cytosol)
   Genes: WP_077340050.1

6. Acetyl-CoA C-acyltransferase (butanoyl-CoA) (r), EC 2.3.1.9
   Acetyl-CoA + Butanoyl-CoA ⇌ 3-Oxohexanoyl-CoA + CoA  (cytosol)
   Genes: WP_077340050.1

7. 3-hydroxyacyl-CoA dehydrogenase (3-oxohexanoyl-CoA), EC 1.1.1.35
   3-Oxohexanoyl-CoA + H+ + NADH ⇌ (S)-3-Hydroxyhexanoyl-CoA + NAD+  (cytosol)

8. 3-hydroxyacyl-CoA dehydratase (3-hydroxyhexanoyl-CoA), EC 4.2.1.74
   (S)-3-Hydroxyhexanoyl-CoA ⇌ H2O + Trans-Hex-2-enoyl-CoA  (cytosol)
   Genes: WP_077340405.1

9. Acyl-CoA dehydrogenase (hexanoyl-CoA), EC 1.3.99.3
   FAD + Hexanoyl-CoA (n-C6:0CoA) ⇌ FADH2 + Trans-Hex-2-enoyl-CoA  (cytosol)

10. Acetyl-CoA C-acyltransferase (hexanoyl-CoA) (r), EC 2.3.1.9
   Acetyl-CoA + Hexanoyl-CoA (n-C6:0CoA) ⇌ 3-Oxooctanoyl-CoA + CoA  (cytosol)
   Genes: WP_077340050.1

11. 3-hydroxyacyl-CoA dehydrogenase (3-oxooctanoyl-CoA), EC 1.1.1.35
   3-Oxooctanoyl-CoA + H+ + NADH ⇌ (S)-3-Hydroxyoctanoyl-CoA + NAD+  (cytosol)

12. 3-hydroxyacyl-CoA dehydratase (3-hydroxyoctanoyl-CoA), EC 4.2.1.74
   (S)-3-Hydroxyoctanoyl-CoA ⇌ H2O + Trans-Oct-2-enoyl-CoA  (cytosol)
   Genes: WP_077340405.1

13. Acyl-CoA dehydrogenase (octanoyl-CoA), EC 1.3.99.3
   FAD + Octanoyl-CoA (n-C8:0CoA) ⇌ FADH2 + Trans-Oct-2-enoyl-CoA  (cytosol)

14. Acetyl-CoA C-acyltransferase (octanoyl-CoA) (r), EC 2.3.1.9
   Acetyl-CoA + Octanoyl-CoA (n-C8:0CoA) ⇌ 3-Oxodecanoyl-CoA + CoA  (cytosol)
   Genes: WP_077340050.1

15. 3-hydroxyacyl-CoA dehydrogenase (3-oxodecanoyl-CoA), EC 1.1.1.35
   3-Oxodecanoyl-CoA + H+ + NADH ⇌ (S)-3-Hydroxydecanoyl-CoA + NAD+  (cytosol)

16. 3-hydroxyacyl-CoA dehydratase (3-hydroxydecanoyl-CoA), EC 4.2.1.74
   (S)-3-Hydroxydecanoyl-CoA ⇌ Trans-Dec-2-enoyl-CoA + H2O  (cytosol)
   Genes: WP_077340405.1

17. Acyl-CoA dehydrogenase (decanoyl-CoA), EC 1.3.99.3
   Decanoyl-CoA (n-C10:0CoA) + FAD ⇌ Trans-Dec-2-enoyl-CoA + FADH2  (cytosol)

18. Acetyl-CoA C-acyltransferase (dodecanoyl-CoA) (r), EC 2.3.1.9
   Acetyl-CoA + Dodecanoyl-CoA (n-C12:0CoA) ⇌ 3-Oxotetradecanoyl-CoA + CoA  (cytosol)
   Genes: WP_077340050.1

19. 3-hydroxyacyl-CoA dehydrogenase (3-oxotetradecanoyl-CoA), EC 1.1.1.35
   3-Oxotetradecanoyl-CoA + H+ + NADH ⇌ (S)-3-Hydroxytetradecanoyl-CoA + NAD+  (cytosol)

20. 3-hydroxyacyl-CoA dehydratase (3-hydroxytetradecanoyl-CoA), EC 4.2.1.74
   (S)-3-Hydroxytetradecanoyl-CoA ⇌ H2O + Trans-Tetradec-2-enoyl-CoA  (cytosol)
   Genes: WP_077340405.1

21. 3-cis-2-trans-enoyl-CoA isomerase, EC 5.3.3.8
   Tetradecenoyl-CoA (n-C14:1CoA) ⇌ Trans-Tetradec-2-enoyl-CoA  (cytosol)
   Genes: WP_077340405.1

22. Acetyl-CoA C-acyltransferase (tetradecanoyl-CoA) (r), EC 2.3.1.9
   Acetyl-CoA + Tetradecanoyl-CoA (n-C14:0CoA) ⇌ 3-Oxohexadecanoyl-CoA + CoA  (cytosol)
   Genes: WP_077340050.1

23. 3-hydroxyacyl-CoA dehydrogenase (3-oxohexadecanoyl-CoA), EC 1.1.1.35
   3-Oxohexadecanoyl-CoA + H+ + NADH ⇌ (S)-3-Hydroxyhexadecanoyl-CoA + NAD+  (cytosol)

24. 3-hydroxyacyl-CoA dehydratase (3-hydroxyhexadecanoyl-CoA), EC 4.2.1.74
   (S)-3-Hydroxyhexadecanoyl-CoA ⇌ H2O + Trans-Hexadec-2-enoyl-CoA  (cytosol)
   Genes: WP_077340405.1

25. 3-cis-2-trans-enoyl-CoA isomerase, EC 5.3.3.8
   Hexadecenoyl-CoA (n-C16:1CoA) ⇌ Trans-Hexadec-2-enoyl-CoA  (cytosol)
   Genes: WP_077340405.1

26. Acetyl-CoA acyltransferase (hexadecanoyl-CoA), (r)
   3-Oxooctadecanoyl-CoA + CoA ⇌ Acetyl-CoA + Palmitoyl-CoA (n-C16:0CoA)  (cytosol)
   Genes: WP_077340050.1

27. Acetyl-CoA carboxylase, EC 6.4.1.2
   Acetyl-CoA + ATP + Bicarbonate → ADP + H+ + Malonyl-CoA + Phosphate  (cytosol)
   Genes: WP_077344098.1 or (WP_077339306.1 and WP_077343273.1) or (WP_077342185.1 and WP_077342664.1)

28. Malonyl-CoA-ACP transacylase, EC 2.3.1.86
   Acyl carrier protein + Malonyl-CoA ⇌ CoA + Malonyl-[acyl-carrier protein]  (cytosol)
   Genes: WP_077341288.1

29. Beta-ketoacyl-ACP synthase, EC 2.3.1.86
   Acetyl-ACP + H+ + Malonyl-[acyl-carrier protein] → Acyl carrier protein + Acetoacetyl-ACP + CO2  (cytosol)
   Genes: WP_077341282.1

30. Acetyl-CoA ACP transacylase, EC 2.3.1.86
   Acyl carrier protein + Acetyl-CoA ⇌ Acetyl-ACP + CoA  (cytosol)
   Genes: WP_077341282.1

31. Beta-ketoacyl-ACP synthase (2), EC 2.3.1.180
   Acetyl-CoA + H+ + Malonyl-[acyl-carrier protein] → Acetoacetyl-ACP + CO2 + CoA  (cytosol)
   Genes: WP_077341282.1

32. 3-hydroxy-myristoyl-ACP synthesis
   Dodecanoyl-ACP (n-C12:0ACP) + 2 H+ + Malonyl-[acyl-carrier protein] + NADPH → (R)-3-Hydroxytetradecanoyl-[acyl-carrier protein] + Acyl carrier protein + CO2 + NADP+  (cytosol)
   Genes: WP_077341282.1 and WP_077344056.1

33. Malonyl-ACP decarboxylase, EC 4.1.1.87
   H+ + Malonyl-[acyl-carrier protein] → Acetyl-ACP + CO2  (cytosol)
   Genes: WP_077341282.1

34. 3-cis-2-trans-enoyl-CoA isomerase, EC 5.3.3.8
   Octadecenoyl-CoA (n-C18:1CoA) ⇌ Trans-Octadec-2-enoyl-CoA  (cytosol)
   Genes: WP_077340405.1

35. 3-hydroxyacyl-CoA dehydratase (3-hydroxyoctadecanoyl-CoA), EC 4.2.1.134
   (S)-3-Hydroxyoctadecanoyl-CoA ⇌ H2O + Trans-Octadec-2-enoyl-CoA  (cytosol)
   Genes: WP_077340405.1

36. 3-hydroxyacyl-CoA dehydrogenase (3-oxooctadecanoyl-CoA), peroxisomal, EC 1.1.1.35
   3-Oxooctadecanoyl-CoA + H+ + NADH ⇌ (S)-3-Hydroxyoctadecanoyl-CoA + NAD+  (cytosol)

Genes: WP_077340050.1, WP_077344098.1, WP_077339306.1, WP_077343273.1, WP_077342185.1, WP_077342664.1, WP_077341282.1, WP_077340405.1, WP_077344056.1, WP_077341288.1